Bifidobacterium pseudolongum 49-D-6

Carbohydrate-active enzymes of this genome, by CAZy family (locus or protein name [GenBank protein]).
Taxonomy ID: 1694
Lineage: cellular organisms; Bacteria; Bacillati; Actinomycetota; Actinomycetes; Bifidobacteriales; Bifidobacteriaceae; Bifidobacterium
Glycoside Hydrolases (GH) in 34 proteins; GlycosylTransferases (GT) in 33 proteins; Carbohydrate Esterases (CE) in 3 proteins; Carbohydrate-Binding Modules (CBM) in 15 proteins

GH2 (2): LDX67_03375 [UBZ05252.1]; LDX67_08130 [UBZ05469.1]
GH3 (2): LDX67_04225 [UBZ03950.1]; LDX67_01605 [UBZ04947.1]
GH13 (7): LDX67_02060 [UBZ05387.1]; LDX67_01365 [UBZ04910.1]; LDX67_04525 [UBZ04003.1]; LDX67_00545 (GtfA) [UBZ04772.1]; LDX67_01460 [UBZ04923.1]; LDX67_01540 [UBZ04937.1]; LDX67_00880 (fragment) [UBZ04828.1]
GH13+CBM25 (2): LDX67_02220 [UBZ05047.1]; LDX67_00890 (fragment) [UBZ05369.1]
GH13+CBM26+CBM25 (1): LDX67_02210 [UBZ05045.1]
GH13+CBM41+CBM41+CBM48+GH13 (1): LDX67_04640 (PulA) [UBZ04025.1]
GH13+CBM74+CBM25 (1): LDX67_02215 [UBZ05046.1]
GH25 (1): LDX67_01790 [UBZ04978.1]
GH30 (1): LDX67_06475 [UBZ04353.1]
GH32 (1): LDX67_03130 [UBZ05211.1]
GH36 (4): LDX67_01690 [UBZ05471.1]; LDX67_01360 [UBZ04909.1]; LDX67_00445 (fragment) [UBZ04756.1]; LDX67_01330 [UBZ04905.1]
GH43 (1): LDX67_06835 [UBZ04416.1]
GH43+CBM91 (2): LDX67_06790 [UBZ04407.1]; LDX67_06805 [UBZ04410.1]
GH77 (2): LDX67_01535 (MalQ) [UBZ05377.1]; LDX67_07525 (MalQ) [UBZ04542.1]
GH94 (1): LDX67_00440 (fragment) [UBZ04755.1]
GHnc (1): LDX67_02455 [UBZ05093.1]
GT2 (16): LDX67_02225 [UBZ05048.1]; LDX67_02245 [UBZ05052.1]; LDX67_06935 [UBZ04435.1]; LDX67_02295 [UBZ05062.1]; LDX67_02530 [UBZ05107.1]; LDX67_02410 [UBZ05084.1]; LDX67_02395 (fragment) [UBZ05081.1]; LDX67_06925 [UBZ04433.1]; LDX67_01805 [UBZ04981.1]; LDX67_01760 [UBZ04973.1]; LDX67_02425 [UBZ05087.1]; LDX67_02385 [UBZ05079.1]; LDX67_01795 [UBZ04979.1]; LDX67_02400 [UBZ05082.1]; LDX67_01740 [UBZ04970.1]; LDX67_01810 [UBZ05382.1]
GT4 (6): LDX67_03835 [UBZ05336.1]; LDX67_02270 [UBZ05057.1]; LDX67_02265 [UBZ05056.1]; LDX67_05175 [UBZ04116.1]; LDX67_02420 [UBZ05086.1]; LDX67_06265 [UBZ04316.1]
GT28 (1): LDX67_03355 (MurG) [UBZ05249.1]
GT35 (1): LDX67_00775 [UBZ04809.1]
GT39 (1): LDX67_01655 [UBZ04955.1]
GT51 (2): LDX67_00145 [UBZ04702.1]; LDX67_02515 [UBZ05104.1]
GT111 (1): LDX67_02390 [UBZ05080.1]
GT119 (2): LDX67_03350 [UBZ05248.1]; LDX67_00715 [UBZ05366.1]
GT122 (1): LDX67_02250 [UBZ05053.1]
GTnc (2): LDX67_02405 [UBZ05083.1]; LDX67_04325 [UBZ03967.1]
CE4 (2): LDX67_00390 [UBZ04748.1]; LDX67_00580 [UBZ05363.1]
CE20 (1): LDX67_06800 [UBZ04409.1]
CBM48+GH13 (4): LDX67_04360 (GlgB) [UBZ03973.1]; LDX67_04455 (GlgX) [UBZ03990.1]; LDX67_01560 (PulA) [UBZ04940.1]; LDX67_07500 (GlgX) [UBZ04537.1]
CBM50 (1): LDX67_03290 [UBZ05237.1]